Organism: Calamus simplicifolius
Source: MapMan bin assignment (PLAZA 5.0)

Genes assigned to this bin (1):
- CALSI_Maker00028782

MapMan bin: External stimuli response > symbiont > symbiosis signalling pathway > ubiquitin E3 ligase (CERBERUS/LIN)
Identifier: 26.10.1.9
Parent bin: External stimuli response > symbiont > symbiosis signalling pathway
